Stk11
Organism: Mus musculus (translated from human by orthology)
Evidence: text mining, prediction, high-throughput screens or automatic expansion of pathway diagrams; not curated as such by hand
Identifier: Q9WTK7
Protein name: Serine/threonine-protein kinase STK11

Text-mined or predicted regulation:
1. Ccnd1 (G1/S-specific cyclin-D1) acts on Stk11 [Sparser; PMID 28522753, 30662557]
2. Src (Proto-oncogene tyrosine-protein kinase Src) acts on Stk11 [REACH; PMID 27416781, 28625738]
3. Atr acts on Stk11 [REACH, Sparser; PMID 25329316]
4. Aurka (Aurora kinase A) acts on Stk11 [Sparser; PMID 31383005]
5. Duox1 (Dual oxidase 1) acts on Stk11 [Sparser; PMID 19274086]
6. Egf (Pro-epidermal growth factor) acts on Stk11 [REACH, Sparser; PMID 19274086]
7. Fgf2 (Fibroblast growth factor 2) acts on Stk11 [Sparser; PMID 19274086]
8. Gast (Gastrin) acts on Stk11 [REACH, Sparser; PMID 25384047]
9. Gcg (Pro-glucagon) acts on Stk11 [REACH; PMID 18854318]
10. Hgf (Hepatocyte growth factor) acts on Stk11 [REACH, Sparser; PMID 19274086]
11. Igf1 (Insulin-like growth factor 1) acts on Stk11 [Sparser; PMID 19274086]
12. Il6 (Interleukin-6) acts on Stk11 [REACH, RLIMS-P, Sparser; PMID 18796617]
13. Ins1 (Insulin-1) acts on Stk11 [REACH, Sparser; PMID 19274086]
14. Ins2 (Insulin-2) acts on Stk11 [REACH, Sparser; PMID 19274086]
15. Kif7 acts on Stk11 [REACH; PMID 32945133]
16. Pdgfa (Platelet-derived growth factor subunit A) acts on Stk11 [Sparser; PMID 19274086]
17. Pdgfb acts on Stk11 [Sparser; PMID 19274086]
18. Pdgfra (Platelet-derived growth factor receptor alpha) acts on Stk11 [Sparser; PMID 19274086]
19. Prkca acts on Stk11 [NetworKIN; PMID 17570479]
20. Rhoa (Transforming protein RhoA) acts on Stk11 [REACH; PMID 23539217]
21. Rps6 (Small ribosomal subunit protein eS6) acts on Stk11 [REACH, Sparser; PMID 28701923]
22. Sting1 (Stimulator of interferon genes protein) acts on Stk11 [REACH; PMID 24119841]
23. Tfrc (Transferrin receptor protein 1) acts on Stk11 [REACH; PMID 21609436]
24. Tnf (Tumor necrosis factor) acts on Stk11 [Sparser; PMID 19274086]
25. Tpr (Nucleoprotein TPR) acts on Stk11 [REACH; PMID 23539217]
26. Tp53 (Cellular tumor antigen p53) induces transcription of Stk11 [ExTRI, PAZAR, ReMap, DoRothEA confidence B; PMID 21317932, 23995788]
27. Crebzf (CREB/ATF bZIP transcription factor) induces transcription of Stk11 [ExTRI; PMID 21994947]
28. Hnf4a (Hepatocyte nuclear factor 4-alpha) induces transcription of Stk11 [ExTRI, PAZAR, DoRothEA confidence D; PMID 12879020]
29. Transcription factors without a cited paper, each regulates transcription of Stk11: Arid2, Cebpz, Elf1, Ets1, Foxp2, Gabpa, Kdm5b, Klf1, Klf4, Klf5, Klf9, Mbd3, Mnt, Mycn, Mynn, Neurod1, Nfkb1, Nr2f1, Pknox1, Rela, Smad3, Snai2, Sp2, Srebf1, Srebf2, Tead2, Thap1, Tp63, Zbtb33, Zbtb7a, Zeb1, Zfp384, Zhx1, Zkscan1 [ReMap, DoRothEA confidence D]; Ctcf, Egr1 [PAZAR, ReMap, DoRothEA confidence B]; E2f1 [HOCOMOCO, PAZAR, DoRothEA confidence C]; E2f4, Fos, Foxa1, Foxp1, Spi1, Stat1, Tfap2c, Vdr [PAZAR, DoRothEA confidence D]; Foxk1 [JASPAR, ReMap, DoRothEA confidence C]; Gata1, Tal1 [ENCODE-proximal]; Maz, Tcf3 [ARACNe-GTEx, ReMap, DoRothEA confidence C]; Tfdp1 [HOCOMOCO, JASPAR, ReMap, DoRothEA confidence C]
30. Phosphorylation at Tyr36 by Src [REACH; PMID 28625738]; Lck [REACH, Sparser; PMID 28625738]
31. Phosphorylation at Tyr261 by Src [REACH; PMID 27416781]
32. Phosphorylation at Ser299 by Aurka [Sparser; PMID 31383005]
33. Phosphorylation at Ser325 by Rps6ka1 [Sparser; PMID 27849007, 28522753]; Ccnd1 [Sparser; PMID 28522753, 30662557]; Tfrc [REACH; PMID 21609436]; Mapk1 [Sparser; PMID 25679014]
34. Phosphorylation at Thr366 by Atr [REACH, Sparser; PMID 25329316]
35. Phosphorylation at Ser404 by Stk11 [BEL-Large-Corpus; PMID 19029933]
36. Phosphorylation at Ser431 by Sirt1 [REACH; PMID 27494711]; Tpr [REACH; PMID 23539217]; Rhoa [REACH; PMID 23539217]; Sting1 [REACH; PMID 24119841]; Hgf [REACH, Sparser; PMID 19274086]; Ins1 [REACH, Sparser; PMID 19274086]; Ins2 [REACH, Sparser; PMID 19274086]; Egf [REACH, Sparser; PMID 19274086]; Kif7 [REACH; PMID 32945133]; Tfrc [REACH; PMID 21609436]; Gast [REACH, Sparser; PMID 25384047]; Fgf2 [Sparser; PMID 19274086]; Igf1 [Sparser; PMID 19274086]; Pdgfra [Sparser; PMID 19274086]; Pdgfa [Sparser; PMID 19274086]; Pdgfb [Sparser; PMID 19274086]; Tnf [Sparser; PMID 19274086]; Duox1 [Sparser; PMID 19274086]; Gcg [REACH; PMID 18854318]; Strada [REACH; PMID 17482549]; Rps6 [REACH, Sparser; PMID 28701923]; Il6 [REACH, RLIMS-P, Sparser; PMID 18796617]; Prkca [KEA; PMID 17570479]